Organism: Corynebacterium diphtheriae NCTC11397, genome GCF_001457455.1 (Actinomycetota); 9 of 16 orthologous groups of one pathway present.

- GltA, Citrate synthase (COG0372; EC 2.3.3.16): AT687_RS03460 (WP_041740463.1, 432 aa)
- AcnA, Aconitase A (COG1048; EC 4.2.1.3): AT687_RS06205 (WP_014319107.1, 934 aa)
- IcdM, Isocitrate dehydrogenase (COG2838; EC 1.1.1.42): AT687_RS02740 (WP_014318734.1, 737 aa)
- LeuB, Isocitrate dehydrogenase (COG0473; EC 1.1.1.42): AT687_RS04955 (WP_010934811.1, 339 aa)
- SucA, 2-oxoglutarate dehydrogenase complex, dehydrogenase (E1) component (COG0567; EC 1.2.4.2): AT687_RS04400 (WP_014318910.1, 1237 aa)
- SdhA, Succinate dehydrogenase, flavoprotein subunit (COG1053; EC 1.3.5.1): AT687_RS01420 (WP_014318604.1, 671 aa)
- SdhB/FrdB, Succinate dehydrogenase, Fe-S protein subunit (COG0479; EC 1.3.5.1): AT687_RS01425 (WP_004566454.1, 249 aa)
- FumC, Fumarase hydratase, class II (COG0114; EC 4.2.1.2): AT687_RS04090 (WP_014318884.1, 467 aa)
- Mdh, Malate dehydrogenase (COG0039; EC 1.1.1.37): AT687_RS01690 (WP_004566651.1, 316 aa), AT687_RS08670 (WP_014310721.1, 326 aa), AT687_RS10960 (WP_004567410.1, 318 aa)
Not found in this genome: AcnB (COG1049), Icd (COG0538), SucD (COG0074), SucC (COG0045), TtdA (COG1951), FumA (COG1838), AllD (COG2055)

Pathway or system: TCA cycle.
